Organism: Bifidobacterium cuniculi. Proteins placed by automatic annotation (unreviewed entries).

Sub-pathway: D-glyceraldehyde 3-phosphate and glycerone phosphate from D-glucose
Step 2 of 4: glucose-6-phosphate isomerase (EC 5.3.1.9). Genes: pgi (BCUN_1142, A0A087AWR5)
  alpha-D-glucose 6-phosphate = beta-D-fructose 6-phosphate [RHEA:11816]
Step 4 of 4: fructose-bisphosphate aldolase (EC 4.1.2.13). Genes: BCUN_1918 (A0A087APQ5)
  beta-D-fructose 1,6-bisphosphate = D-glyceraldehyde 3-phosphate + dihydroxyacetone phosphate [RHEA:14729]

Sub-pathway: D-glyceraldehyde 3-phosphate from glycerone phosphate
Step 1 of 1: triose-phosphate isomerase (EC 5.3.1.1). Genes: tpiA (BCUN_0505, A0A087B4Q5)
  D-glyceraldehyde 3-phosphate = dihydroxyacetone phosphate [RHEA:18585]

Sub-pathway: pyruvate from D-glyceraldehyde 3-phosphate
Step 2 of 5: phosphoglycerate kinase (EC 2.7.2.3). Genes: pgk (BCUN_0504, A0A087B4Q4)
  (2R)-3-phosphoglycerate + ATP = (2R)-3-phospho-glyceroyl phosphate + ADP [RHEA:14801]
Step 3 of 5: phosphoglycerate mutase (2,3-diphosphoglycerate-dependent) (EC 5.4.2.11); phosphoglycerate mutase (2,3-diphosphoglycerate-independent) (EC 5.4.2.12). Genes: gpmA (BCUN_1577, A0A087AM10)
  (2R)-2-phosphoglycerate = (2R)-3-phosphoglycerate [RHEA:15901]
Step 4 of 5: phosphopyruvate hydratase (EC 4.2.1.11). Genes: eno (BCUN_0292, A0A087B447)
  (2R)-2-phosphoglycerate = phosphoenolpyruvate + H2O [RHEA:10164]
Step 5 of 5: pyruvate kinase (EC 2.7.1.40). Genes: BCUN_0324 (A0A087B479)
  pyruvate + ATP = phosphoenolpyruvate + ADP + H(+) [RHEA:18157]

Pathway: glycolysis (carbohydrate degradation) in Bifidobacterium cuniculi.
